Organism: Pontibacter korlensis X14-1T, genome GCF_000973725.1 (Bacteroidota); 1 of 1 orthologous groups of one pathway present.

- Eda, 2-keto-3-deoxy-6-phosphogluconate aldolase (COG0800; EC 4.1.2.14): PKOR_RS12090 (WP_046311031.1, 219 aa)

Pathway or system: Entner-Doudoroff pathway.
